Purine nucleoside salvage in Eubacterium ventriosum

Class: Purine metabolism. Proteins placed by automatic annotation (unreviewed entries).

Member: purine-nucleoside phosphorylase (EC 2.4.2.1). Genes: DW944_03240 (A0A413RBX2)
  a purine 2'-deoxy-D-ribonucleoside + phosphate = a purine nucleobase + 2-deoxy-alpha-D-ribose 1-phosphate [RHEA:36431]
